L-tryptophan biosynthesis in Kumtagia ephedrae

Class: Amino-acid biosynthesis. Proteins placed by automatic annotation (unreviewed entries).

Sub-pathway: L-tryptophan from chorismate
Step 1 of 5: anthranilate synthase (EC 4.1.3.27). Genes: C7I84_26990 (A0A2P7RPH5)
  chorismate + L-glutamine = anthranilate + pyruvate + L-glutamate + H(+) [RHEA:21732]
Step 2 of 5: anthranilate phosphoribosyltransferase (EC 2.4.2.18). Genes: trpD (C7I84_08845, A0A2P7SGT8)
  N-(5-phospho-beta-D-ribosyl)anthranilate + diphosphate = 5-phospho-alpha-D-ribose 1-diphosphate + anthranilate [RHEA:11768]
Step 3 of 5: phosphoribosylanthranilate isomerase (EC 5.3.1.24). Genes: trpF (C7I84_16620, A0A2P7S6H7)
  N-(5-phospho-beta-D-ribosyl)anthranilate = 1-(2-carboxyphenylamino)-1-deoxy-D-ribulose 5-phosphate [RHEA:21540]
Step 4 of 5: indole-3-glycerol-phosphate synthase (EC 4.1.1.48). Genes: trpC (C7I84_08850, A0A2P7SH35)
  1-(2-carboxyphenylamino)-1-deoxy-D-ribulose 5-phosphate + H(+) = (1S,2R)-1-C-(indol-3-yl)glycerol 3-phosphate + CO2 + H2O [RHEA:23476]
Step 5 of 5: tryptophan synthase (EC 4.2.1.20). Genes: trpA (C7I84_19890, A0A2P7S2Q8), C7I84_19920 (A0A2P7S2T2), trpA (C7I84_16605, A0A2P7S6I8), trpB (C7I84_16615, A0A2P7S6L7)
  (1S,2R)-1-C-(indol-3-yl)glycerol 3-phosphate + L-serine = D-glyceraldehyde 3-phosphate + L-tryptophan + H2O [RHEA:10532]
